A KEGG organism pathway
Organism: Allorhizobium ampelinum (Prokaryotes > Bacteria > Alphaproteobacteria > Allorhizobium)
Projected from a reference pathway through KEGG orthologs, so not all of it need apply to this organism.

Interactions and regulation (reference wiring, genes placed by orthology)
  cheA activates petR/cheY/pleD and cheB by phosphorylation.
  cheB activates and inhibits mcpC group (mcpC, mcpA, mcpG, mcpV, mclA, Avi_0996 [mcp], Avi_1200 [mcp], Avi_1201 [mcp], Avi_7320 [mcp], Avi_3729 [mcp], Avi_4081 [mcp], Avi_4113 [mcp], Avi_4312 [mcp], Avi_4313 [mcp], Avi_4314 [mcp], Avi_3799 [mcp], Avi_3947 [mcp]) by demethylation.
  mcpC group activates the complex of cheW + cheA.
  petR/cheY/pleD acts indirectly on the complex of fliN + fliM + fliG.
  The complex of fliN + fliM + fliG acts indirectly on the complex of motA + motB.
  cheD activates mcpC group.
  cheR activates and inhibits mcpC group by methylation.
  Avi_4080 [cheX] inhibits petR/cheY/pleD by dephosphorylation.
  fliN inhibits petR/cheY/pleD by dephosphorylation.
  D-Ribose activates rbsB group (rbsB, Avi_5039 [rbsB], Avi_6100 [rbsB], Avi_7473 [rbsB], Avi_7364 [rbsB], Avi_5305 [rbsB], Avi_9127 [rbsB]).

Genes
  mcpC (Avi_1208): methyl-accepting chemotaxis protein [K03406]
  mcpC (Avi_0452): methyl-accepting chemotaxis protein [K03406]
  mcpA (Avi_0793): methyl-accepting chemotaxis protein [K03406]
  mcpA (Avi_0958): methyl-accepting chemotaxis protein [K03406]
  mcpC (Avi_0980): methyl-accepting chemotaxis protein [K03406]
  mcpA (Avi_0988): methyl-accepting chemotaxis protein [K03406]
  mcpG (Avi_0994): methyl-accepting chemotaxis protein [K03406]
  Avi_0996: methyl-accepting chemotaxis protein [K03406]
  mcpA (Avi_1117): methyl-accepting chemotaxis protein [K03406]
  mcpA (Avi_1159): methyl-accepting chemotaxis protein [K03406]
  Avi_1200: methyl-accepting chemotaxis protein [K03406]
  Avi_1201: methyl-accepting chemotaxis protein [K03406]
  mcpV (Avi_1439): methyl-accepting chemotaxis protein [K03406]
  mcpA (Avi_5554): methyl-accepting chemotaxis protein [K03406]
  Avi_7320: methyl-accepting chemotaxis protein [K03406]
  mcpG (Avi_2860): methyl-accepting chemotaxis protein [K03406]
  mcpC (Avi_2927): methyl-accepting chemotaxis protein [K03406]
  mclA (Avi_3647): methyl-accepting chemotaxis protein [K03406]
  mcpA (Avi_3714): methyl-accepting chemotaxis protein [K03406]
  Avi_3729: methyl-accepting chemotaxis protein [K03406]
  mcpC (Avi_5151): methyl-accepting chemotaxis protein [K03406]
  Avi_4081: methyl-accepting chemotaxis protein [K03406]
  mcpA (Avi_4091): methyl-accepting chemotaxis protein [K03406]
  Avi_4113: methyl-accepting chemotaxis protein [K03406]
  Avi_4312: methyl-accepting chemotaxis protein [K03406]
  Avi_4313: methyl-accepting chemotaxis protein [K03406]
  Avi_4314: methyl-accepting chemotaxis protein [K03406]
  mclA (Avi_3923): methyl-accepting chemotaxis protein [K03406]
  Avi_3799: methyl-accepting chemotaxis protein [K03406]
  mclA (Avi_0806): methyl-accepting chemotaxis protein [K03406]
  mcpA (Avi_2608): methyl-accepting chemotaxis protein [K03406]
  mcpA (Avi_2775): methyl-accepting chemotaxis protein [K03406]
  mcpA (Avi_2791): methyl-accepting chemotaxis protein [K03406]
  mcpC (Avi_2928): methyl-accepting chemotaxis protein [K03406]
  Avi_3947: methyl-accepting chemotaxis protein [K03406]
  mcpC (Avi_9088): methyl-accepting chemotaxis protein [K03406]
  Avi_5039: ABC-type sugar transport system, periplasmic component [K10439]
  rbsB (Avi_5339): ABC transporter substrate binding protein (ribose) [K10439]
  Avi_6100: carbohydrate binding protein [K10439]
  rbsB (Avi_5133): ABC transporter substrate binding protein (ribose) [K10439]
  Avi_7473: ABC transporter nucleotide binding/ATPase protein [K10439]
  Avi_7364: ABC transporter substrate binding protein [K10439]
  Avi_5305: ABC transporter, binding protein [K10439]
  rbsB (Avi_5165): ABC transporter substrate binding protein (ribose) [K10439]
  Avi_9127: sugar ABC transporter (sugar-binding protein) [K10439]
  cheA (Avi_4316): Chemotaxis protein histidine kinase [K03407; EC 2.7.13.3]
  cheA (Avi_4077): Chemotaxis protein histidine kinase [K03407; EC 2.7.13.3]
  cheW (Avi_4311): chemotaxis protein [K03408]
  cheW (Avi_4315): chemotaxis protein [K03408]
  cheW (Avi_4076): chemotaxis protein [K03408]
  cheW (Avi_4092): chemotaxis protein [K03408]
  cheW (Avi_2861): chemotaxis protein [K03408]
  cheW (Avi_5555): chemotaxis protein [K03408]
  cheW (Avi_2609): chemotaxis protein [K03408]
  petR (Avi_3528): two component response regulator [K03413]
  cheY (Avi_4317): chemotaxis receiver protein [K03413]
  cheY (Avi_4072): chemotaxis receiver protein [K03413]
  cheY (Avi_4079): chemotaxis receiver protein [K03413]
  pleD (Avi_0520): two component response regulator [K03413]
  Avi_4080: conserved hypothetical protein [K03409]
  cheB (Avi_4309): protein-glutamate methylesterase [K03412; EC 3.1.1.61, 3.5.1.44]
  cheB (Avi_4073): protein-glutamate methylesterase [K03412; EC 3.1.1.61, 3.5.1.44]
  cheB (Avi_9099): protein-glutamate methylesterase [K03412; EC 3.1.1.61, 3.5.1.44]
  cheD (Avi_4071): chemotaxis protein [K03411; EC 3.5.1.44]
  cheD (Avi_2630): chemotaxis protein [K03411; EC 3.5.1.44]
  cheR (Avi_9100): chemotaxis methyltransferase [K00575; EC 2.1.1.80]
  cheR (Avi_4074): chemotaxis methyltransferase [K00575; EC 2.1.1.80]
  cheR (Avi_4310): chemotaxis methyltransferase [K00575; EC 2.1.1.80]
  fliG (Avi_0722): flagellar motor switch protein FliG [K02410]
  fliM (Avi_0726): flagellar motor switch protein [K02416]
  fliN (Avi_0724): flagellar motor switch protein FliN [K02417]
  motA (Avi_0728): chemotaxis transmembrane protein [K02556]
  motB (Avi_0756): flagellar motor protein [K02557]
  motB (Avi_3670): flagellar motor protein [K02557]

This pathway is Bacterial chemotaxis - Allorhizobium ampelinum.
KEGG pathway avi02030
Class: Cellular Processes > Cell motility
